Organism: Rattus norvegicus (translated from human by orthology)
Modification: phosphorylation

Substrates and sites (the sources may list a subunit or partner of the modifying enzyme):
1. Tp53: Ser9 [Sparser, dbPTM; PMID 18022393, 20508833]

Enzyme: Hipk4
Protein name: Homeodomain-interacting protein kinase 4